Homologous recombination - Streptomyces lincolnensis
KEGG pathway sls03440
Organism: Streptomyces lincolnensis (Prokaryotes > Bacteria > Actinomycetota > Streptomyces)
Genes are placed on KEGG's reference pathway by orthology. The organism may not use every step.
Class: Genetic Information Processing > Replication and repair

Homologous recombination (HR) is essential for the accurate repair of DNA double-strand breaks (DSBs), potentially lethal lesions. HR takes place in the late S-G2 phase of the cell cycle and involves the generation of a single-stranded region of DNA, followed by strand invasion, formation of a Holliday junction, DNA synthesis using the intact strand as a template, branch migration and resolution. It is investigated that RecA/Rad51 family proteins play a central role. The breast cancer susceptibility protein Brca2 and the RecQ helicase BLM (Bloom syndrome mutated) are tumor suppressors that maintain genome integrity, at least in part, through HR.

Genes:
  SLINC_3108: single-strand DNA-binding protein [K03111]
  SLINC_4247: single-strand DNA-binding protein [K03111]
  SLINC_5738: Single-stranded DNA-binding protein [K03111]
  SLINC_4276: DNA replication and repair protein recF [K03629]
  SLINC_2901: DNA repair protein RecO [K03584]
  SLINC_4633: recombination protein RecR [K06187]
  SLINC_6176: Protein recA [K03553]
  SLINC_2319: DNA polymerase I [K02335; EC 2.7.7.7]
  SLINC_1704: holliday junction ATP-dependent DNA helicase ruvA [K03550]
  SLINC_1703: Holliday junction DNA helicase RuvB [K03551; EC 5.6.2.4]
  SLINC_1705: Holliday junction resolvase [K01159; EC 3.1.21.10]
  SLINC_6010: ATP-dependent DNA helicase [K03655; EC 5.6.2.4]
  SLINC_3156: exodeoxyribonuclease V [K03581; EC 3.1.11.5]
  SLINC_2393: DNA polymerase III subunit alpha [K02337; EC 2.7.7.7]
  SLINC_4274: DNA polymerase III subunit beta [K02338; EC 2.7.7.7]
  SLINC_4085: DNA polymerase III subunits gamma and tau [K02343; EC 2.7.7.7]
  SLINC_2959: DNA-binding protein [K02340; EC 2.7.7.7]
  SLINC_4704: DNA polymerase III subunit delta' [K02341; EC 2.7.7.7]
  SLINC_1719: DNA polymerase III subunit epsilon [K02342; EC 2.7.7.7]
  SLINC_2092: DNA polymerase III subunit epsilon [K02342; EC 2.7.7.7]
  SLINC_6564: DNA polymerase III subunit epsilon [K02342; EC 2.7.7.7]
  SLINC_1657: primosome assembly protein PriA [K04066; EC 5.6.2.4]
